Adenosylcobalamin biosynthesis in Natronococcus occultus SP4

Class: Cofactor biosynthesis. Proteins placed by automatic annotation (unreviewed entries).

Sub-pathway: cob(II)yrinate a,c-diamide from sirohydrochlorin (anaerobic route)
Step 10 of 10: cobyrinate a,c-diamide synthase (glutamine-hydrolyzing) (EC 6.3.5.11). Genes: cbiA (Natoc_1096, L0JXV1)
  cob(II)yrinate + 2 L-glutamine + 2 ATP + 2 H2O = cob(II)yrinate a,c diamide + 2 L-glutamate + 2 ADP + 2 phosphate + 2 H(+) [RHEA:26289]

Sub-pathway: adenosylcobalamin from cob(II)yrinate a,c-diamide
Step 7 of 7: adenosylcobinamide-GDP ribazoletransferase (EC 2.7.8.26). Genes: cobS (Natoc_1886, L0JZZ3)
  alpha-ribazole + adenosylcob(III)inamide-GDP = adenosylcob(III)alamin + GMP + H(+) [RHEA:16049]
  alpha-ribazole 5'-phosphate + adenosylcob(III)inamide-GDP = adenosylcob(III)alamin 5'-phosphate + GMP + H(+) [RHEA:23560]

Not placed at a step:
Member: threonine-phosphate decarboxylase (EC 4.1.1.81). Genes: Natoc_1889 (L0JXB3)
  O-phospho-L-threonine + H(+) = (R)-1-aminopropan-2-yl phosphate + CO2 [RHEA:11492]
Other members. Genes: cobD (Natoc_1885, L0K0M4), cobQ (Natoc_3224, L0K0Z1), Natoc_4265 (L0K3U9), Natoc_4259 (L0K4K4), Natoc_4264 (L0K4L0), Natoc_4258 (L0K5Z2)
